Thiamine metabolism in Lactobacillus sanfranciscensis TMW 1 2137
Subsystem of AGORA2 Lactobacillus sanfranciscensis TMW 1 2137, a genome-scale metabolic model of Lactobacillus sanfranciscensis TMW 1 2137, version 2.01. It holds 4 reactions and 4 genes.
Reactions are grouped by the subsystem they have in other AGORA2 strains.

1. hydroxymethylpyrimidine kinase (ATP), EC 2.7.1.49
   4-Amino-5-hydroxymethyl-2-methylpyrimidine + ATP -> 4-Amino-2-methyl-5-phosphomethylpyrimidine + ADP + H+  (cytoplasm)
   Genes: BGL37_RS02625

2. phosphomethylpyrimidine kinase, EC 2.7.4.7
   4-Amino-2-methyl-5-phosphomethylpyrimidine + ATP -> 2-Methyl-4-amino-5-hydroxymethylpyrimidine diphosphate + ADP  (cytoplasm)
   Genes: BGL37_RS02625

3. thiazole phosphate synthesis
   ATP + L-cysteine + 1-deoxy-D-xylulose 5-phosphate + L-tyrosine -> 4-Hydroxy-benzyl alcohol + 4-Methyl-5-(2-phosphoethyl)-thiazole + L-alanine + AMP + CO2 + H2O + H+ + Diphosphate  (cytoplasm)
   Genes: unknown genes and (BGL37_RS01050 or BGL37_RS00680) and unknown genes

4. Thiamin Pyrophosphokinase (Ec 2.7.6.2)
   ATP + Thiamin -> AMP + H+ + Thiamine diphosphate  (cytoplasm)
   Genes: BGL37_RS03470

Genes: BGL37_RS02625, BGL37_RS01050, BGL37_RS00680, BGL37_RS03470